L-proline degradation into L-glutamate in Acetobacteroides hydrogenigenes

Class: Amino-acid degradation. Proteins placed by automatic annotation (unreviewed entries).

Sub-pathway: L-glutamate from L-proline
Step 2 of 2: L-glutamate gamma-semialdehyde dehydrogenase (EC 1.2.1.88). Genes: CLV25_101199 (A0A4V2RQV5)
  L-glutamate 5-semialdehyde + NAD(+) + H2O = L-glutamate + NADH + 2 H(+) [RHEA:30235]
